Carbohydrate-active enzymes of one genome, by CAZy family (JGI protein ids).
Glycoside Hydrolases (GH) in 225 proteins; GlycosylTransferases (GT) in 293 proteins; Polysaccharide Lyases (PL) in 6 proteins; Carbohydrate Esterases (CE) in 9 proteins; Auxiliary Activitys (AA) in 22 proteins; Carbohydrate-Binding Modules (CBM) in 94 proteins

GH1
  131894
  131756
  207250
GH1+GH1+GH1
  131754
GH1+GH1+GH1+GH1
  174304
  239074
  231551
GH2
  212346
  180555
  119184
  166508
  176024
  111202
  183459
GH3
  166876
  154720
  168369
  236081
  157667
  154010
  154011
  193829
  157123
  209868
  228908
  236077
  216125
  162552
  239741
  228910
  154014
  154721
  228909
GH3+GH3
  228911
GH5
  216450
  162276
  204833
GH9
  113430
  113640
  105269
  197134
  113614
  231044
  168825
GH10
  120651
  125612
  114181
  120448
  142894
  106033
  138310
  118624
  109457
  127603
  120667
  125701
  137896
GH13
  185931
  126021
  228508
  219197
  141370
  93125
  60689
  178520
  119072
GH13+GH133
  215487
GH16
  174026
  226468
  122377
  134727
  170077
  122317
  238954
  233529
  170076
  122387
GH18
  115882
  110289
  227027
  167812
  119130
  62010
  209107
  130278
  230238
  108497
  109802
  195779
  131946
  143732
  142033
  94382
  167821
  110347
  167819
GH18+CBM14
  155415
  130303
  235784
GH18+GH18
  237110
GH18+GH18+CBM14
  230122
GH20
  190462
  202240
  235755
  172759
  223285
  168843
  236342
  136955
  140764
  174972
  120422
GH22
  231116
GH23
  114561
  110722
  231339
GH26
  236955
  205222
  169921
  237329
GH27
  209340
  235899
  178842
  158234
GH29
  95029
  58502
  211563
  58538
  158597
  109263
  147833
  113714
  113617
  238384
  231110
  217885
  113506
  230702
  158596
GH30
  158016
  101222
GH31
  219759
  165230
  114214
  212916
  217135
  120394
  102365
  162474
  196733
  116491
  227855
  102822
  231303
  105457
  155652
  188414
  102400
  114212
GH35
  236200
  224863
GH38
  164424
  188902
  232262
  135457
  142661
  207233
GH39
  128432
GH45
  139967
  229420
GH47
  139192
  105585
  54688
  222667
  120396
  223717
GH56
  95501
  83086
GH59
  92651
  206940
  195251
  218637
  159095
  174010
GH63
  214385
GH65
  141357
  226064
GH79
  231761
  159761
  159760
  159759
GH81
  237425
GH84
  115468
GH85
  119666
GH89
  239579
  175910
  144735
GH114
  163670
GH116
  237752
  161662
GH128
  158765
  152129
  158766
  172699
  176754
  232592
  231191
  231190
GHnc
  234457
  152994
  231772
  135362
  163832
  163313
  66896
GT1
  134668
  162179
  170025
  94166
  117302
  170026
  205122
  165683
  216282
GT2
  154879
  143023
  220159
  111741
  138558
  91560
  114607
  73524
  136430
  170891
  122782
  127716
  127517
  99436
  235019
  210079
  114955
  208748
  91642
  114956
  187174
GT3
  206655
GT4
  65393
  224255
  198678
  146417
  172079
  139589
GT7
  132073
  130770
  161079
  174094
  113306
  161077
  133456
  211278
  107097
GT8
  130505
  94313
  164406
  176905
  113431
GT8+GT49
  196563
GT10
  122340
  95429
  111725
  95386
  145364
  95412
  195769
  143067
  75806
  59810
  103318
  110735
  95410
  175583
  83439
  129140
  98309
  75793
  113345
  214820
  152652
GT11
  88684
  129925
  107563
  164689
  175102
  107907
  229229
  88317
  150955
  169777
  161584
  167590
  88318
GT13
  173279
  102560
  217488
GT14
  161912
  73453
  71067
  104647
  163866
  119622
  140905
  64655
  64882
  142999
  146840
  140870
  108047
  132178
  70416
  179636
  73452
  108419
  122925
  103000
  173237
  54803
GT16
  108438
  119931
GT18
  172419
GT21
  235024
  214304
  120942
GT22
  114104
  181193
  158742
  228830
GT23
  178508
GT24
  137613
GT25
  231876
GT27
  64054
  53273
  121706
  91617
  235690
  131969
  113802
  121670
  63331
  93742
  121669
  147971
  103227
  113902
  64398
  137845
  104326
  137806
GT27+CBM13
  198292
  173115
  136535
  138892
  207460
  170979
  107687
  196690
  239085
  123129
  194702
GT31
  111415
  111417
  192596
  56362
  105150
  67146
  96132
  95799
  170451
  56334
  106925
  74929
  143702
  111274
  56236
  111495
  96510
  116475
  119959
  138436
  125392
  95840
  222070
  56332
  198406
  143711
  130339
  95957
  95967
  119962
  134585
  138251
  66572
  115678
  143168
  95793
  74915
  105149
  95711
  163867
  96000
  74895
  131924
  130418
  191447
  93476
  111084
  175044
  74916
  228644
  84945
GT31+GT7
  179569
  174390
  138772
  152198
  173438
  139814
GT32
  165932
  234732
GT33
  210506
GT35
  201834
GT39
  225945
  129702
GT41
  111385
GT43
  138821
  137342
GT47
  239263
GT47+GT64
  137450
  199269
  124977
GT49
  176957
  169833
GT50
  217696
GT54+CBM94
  123029
  172688
GT57
  102561
  153427
GT58
  231054
GT59
  223840
GT61
  228161
  116699
  233310
  194055
  153919
  128470
GT62
  101238
GT65
  225179
  219361
GT66
  164315
  110908
GT68
  180660
GT75
  230450
  62788
GT76
  237256
GT90
  225910
GT92
  169342
  154681
  171688
  176594
  160253
  67021
  170031
  155701
  166972
  237470
  170840
  239239
  231694
GT98
  107140
  237418
GT105
  210330
  98423
  135841
  230260
  116230
  116110
GT109
  131085
  232519
  232520
GT110
  228735
GT139
  238269
  153439
  238614
  166563
  165035
  227856
GTnc
  163607
  217539
  163922
  188441
PL14
  143466
  143454
  231062
  203651
  239189
  143482
CE9
  213201
CE13
  229135
CE20
  133472
  177595
  188318
  169504
  133687
  133483
CE20+CE20
  131233
AA1
  231844
  124263
  124140
  158826
  97565
  176112
  98336
  114905
AA3
  133667
  179199
AA15
  156189
  183168
  122611
  234127
  96362
  195131
  116739
  97145
  226726
  116750
  119849
  159528
CBM2
  153609
CBM2+GH9
  106859
  132347
  113537
  105466
  158430
  153886
CBM13
  237815
  236215
CBM14
  228783
  227874
  128569
  99361
  163491
  157956
  239076
  153831
CBM14+CBM14
  228442
  140156
  140112
CBM14+CBM14+CBM14+CBM14
  231558
CBM14+CBM14+CBM14+CBM14+CBM14+CBM14+CBM14
  153035
CBM20
  157569
CBM21
  138963
CBM22+GH10
  235021
CBM39+GH16
  114783
CBM47
  162966
  176060
  168477
  162961
  162981
  162697
  166468
  159946
  162962
  160855
  174515
  158858
  159907
  162982
  166466
  159958
  159945
  173497
  159956
  168159
  160858
  162984
  172893
  162965
  176465
  159952
  176706
  162698
  176188
  174594
  156001
  159953
  153689
  166891
  165354
  162967
  152632
CBM47+CBM47
  228751
  159801
  171238
  159954
  176115
CBM47+CBM47+CBM47
  165351
CBM48
  238680
CBM48+GH13
  195979
CBM50
  167866
CBM57
  103588
CBM63
  157978
CBMnc
  132728
  164341
  233878

Name of this entry: Lottia gigantea (Lotgi1).